Tetrahydrofolate biosynthesis in Mariniradius saccharolyticus AK6

Class: Cofactor biosynthesis. Proteins placed by automatic annotation (unreviewed entries).

Sub-pathway: 2-amino-4-hydroxy-6-hydroxymethyl-7,8-dihydropteridine diphosphate from 7,8-dihydroneopterin triphosphate
Step 3 of 4: dihydroneopterin aldolase (EC 4.1.2.25). Genes: C943_00004 (M7YDJ1)
  7,8-dihydroneopterin = 6-hydroxymethyl-7,8-dihydropterin + glycolaldehyde [RHEA:10540]

Not placed at a step:
Other members. Genes: C943_04488 (M7XFG7), C943_02895 (M7XJL1)
